# RNA degradation - Metabacillus sp. B2-18
KEGG pathway mebz03018
Organism: Metabacillus sp. B2-18 (Prokaryotes > Bacteria > Bacilli > Metabacillus)
Projected from a reference pathway through KEGG orthologs, so not all of it need apply to this organism.
Class: Genetic Information Processing > Folding, sorting and degradation

Genes
  eno (LPC09_21715): phosphopyruvate hydratase [K01689; EC 4.2.1.11]
  pnp (LPC09_09930): polyribonucleotide nucleotidyltransferase [K00962; EC 2.7.7.8]
  rnr (LPC09_21695): ribonuclease R [K12573; EC 3.1.13.1]
  LPC09_01140: DEAD/DEAH box helicase [K05592; EC 5.6.2.7]
  LPC09_10590: DEAD/DEAH box helicase [K05592; EC 5.6.2.7]
  recQ (LPC09_08740): DNA helicase RecQ [K03654; EC 5.6.2.4]
  LPC09_16260: ATP-dependent DNA helicase [K03654; EC 5.6.2.4]
  rho (LPC09_24385): transcription termination factor Rho [K03628]
  rny (LPC09_10070): ribonuclease Y [K18682; EC 3.1.-.-]
  LPC09_07660: ribonuclease J [K12574; EC 3.1.-.-]
  rnjA (LPC09_08755): ribonuclease J1 [K12574; EC 3.1.-.-]
  LPC09_09975: ribonuclease J [K12574; EC 3.1.-.-]
  pfkA (LPC09_08115): 6-phosphofructokinase [K00850; EC 2.7.1.11]
  pfkA (LPC09_18840): 6-phosphofructokinase [K00850; EC 2.7.1.11]
  LPC09_21250: 6-phosphofructokinase [K00850; EC 2.7.1.11]
  dnaK (LPC09_17770): molecular chaperone DnaK [K04043]
  LPC09_22870: Hsp70 family protein [K04043]
  LPC09_22880: Hsp70 family protein [K04043]
  LPC09_22885: Hsp70 family protein [K04043]
  groL (LPC09_01405): chaperonin GroEL [K04077; EC 5.6.1.7]
  hfq (LPC09_10320): RNA chaperone Hfq [K03666]
  LPC09_08345: RNA degradosome polyphosphate kinase [K00937; EC 2.7.4.1]
